Organism: Panicum hallii var. hallii ("HAL2")

Inferred computationally, by protein orthology, from the curated rice pathway; names of forms and residue numbers follow that pathway's proteins.

Steps:

(1) chlorophyll a+diphosphate->chlorophyllide a+phytyl-PP
Inputs: chlorophyll a + PPi
Outputs: chlorophyllide a + phytyl-PP
Location: plastid stroma
Where:
  phytyl-PP = (E)-3,7,11,15-tetramethylhexadec-2-en-1-yl diphosphate

These steps make up the pathway: Chlorophyll cycle
Plant Reactome R-PHH-1119320; GO: chlorophyll cycle (GO:0033354)

Parent pathway: Cofactor biosyntheses